Organism: Paracellulophaga tyrosinoxydans. Proteins placed by automatic annotation (unreviewed entries).

Sub-pathway: AMP from IMP
Step 1 of 2: adenylosuccinate synthase (EC 6.3.4.4). Genes: purA (SAMN05660703_2969, A0A1W2CHD9)
  IMP + L-aspartate + GTP = N(6)-(1,2-dicarboxyethyl)-AMP + GDP + phosphate + 2 H(+) [RHEA:15753]
Step 2 of 2: adenylosuccinate lyase (EC 4.3.2.2). Genes: SAMN05660703_3052 (A0A1W2CLR8)
  (2S)-2-[5-amino-1-(5-phospho-beta-D-ribosyl)imidazole-4-carboxamido]succinate = 5-amino-1-(5-phospho-beta-D-ribosyl)imidazole-4-carboxamide + fumarate [RHEA:23920]
  N(6)-(1,2-dicarboxyethyl)-AMP = fumarate + AMP [RHEA:16853]

Pathway: AMP biosynthesis via de novo pathway (purine metabolism) in Paracellulophaga tyrosinoxydans.
